MapMan bin: RNA processing > RNA 3'-end processing > mRNA polyadenylation > Cleavage and Polyadenylation Specificity Factor (CPSF) complex > component CPSF30/Yth1
Species: Avicennia marina
Database: MapMan bin assignment (PLAZA 5.0)
Identifier: 16.3.1.2.5
Parent bin: RNA processing > RNA 3'-end processing > mRNA polyadenylation > Cleavage and Polyadenylation Specificity Factor (CPSF) complex

Genes assigned to this bin (1):
- MSTRG.16286
